Quorum sensing - Methylocapsa sp. D3K7
KEGG pathway medk02024
Organism: Methylocapsa sp. D3K7 (Prokaryotes > Bacteria > Alphaproteobacteria > Methylocapsa)
Genes are placed on KEGG's reference pathway by orthology. The organism may not use every step.
Class: Cellular Processes > Cellular community - prokaryotes

Interactions and regulation (reference wiring, genes placed by orthology):
* QEV83_18710 [bjaI] is linked to QEV83_18705 [bjaR1] via N-(4-Coumaroyl)-L-homoserine lactone.
* QEV83_18705 [bjaR1] induces expression of QEV83_18710 [bjaI].
* QEV83_00320 [crp]/QEV83_01215 [crp]/QEV83_09835 [crp] induces expression of QEV83_05415 [zur].

Genes:
* hfq (QEV83_00855): RNA chaperone Hfq [K03666]
* trpE (QEV83_14090): anthranilate synthase component I [K01657; EC 4.1.3.27]
* QEV83_14120: aminodeoxychorismate/anthranilate synthase component II [K01658; EC 4.1.3.27]
* QEV83_18570: 3-deoxy-7-phosphoheptulonate synthase class II [K01626; EC 2.5.1.54]
* QEV83_03625: response regulator transcription factor [K07667]
* QEV83_18710: acyl-homoserine-lactone synthase [K18096; EC 2.3.1.228, 2.3.1.229, 2.3.1.-]
* QEV83_18705: LuxR family transcriptional regulator [K18098]
* trbB (QEV83_01130): P-type conjugative transfer ATPase TrbB [K20527; EC 7.4.2.8]
* trbB (QEV83_18195): P-type conjugative transfer ATPase TrbB [K20527; EC 7.4.2.8]
* QEV83_01135: TrbC/VirB2 family protein [K20528]
* QEV83_18190: TrbC/VirB2 family protein [K20528]
* QEV83_01140: VirB3 family type IV secretion system protein [K20529]
* QEV83_18185: VirB3 family type IV secretion system protein [K20529]
* trbE (QEV83_01145): conjugal transfer protein TrbE [K20530; EC 7.4.2.8]
* trbJ (QEV83_01150): P-type conjugative transfer protein TrbJ [K20266]
* trbJ (QEV83_18365): P-type conjugative transfer protein TrbJ [K20266]
* trbL (QEV83_01165): P-type conjugative transfer protein TrbL [K07344]
* trbL (QEV83_18375): P-type conjugative transfer protein TrbL [K07344]
* trbF (QEV83_01170): conjugal transfer protein TrbF [K20531]
* trbF (QEV83_18380): conjugal transfer protein TrbF [K20531]
* trbG (QEV83_01175): P-type conjugative transfer protein TrbG [K20532]
* trbG (QEV83_18385): P-type conjugative transfer protein TrbG [K20532]
* QEV83_01180: TrbI/VirB10 family protein [K20533]
* QEV83_18390: TrbI/VirB10 family protein [K20533]
* QEV83_01070: AMP-binding protein [K01897; EC 6.2.1.3]
* QEV83_15220: AMP-binding protein [K01897; EC 6.2.1.3]
* QEV83_00320: Crp/Fnr family transcriptional regulator [K10914]
* QEV83_01215: Crp/Fnr family transcriptional regulator [K10914]
* QEV83_09835: Crp/Fnr family transcriptional regulator [K10914]
* QEV83_05415: transcriptional repressor [K09823]
* ribD (QEV83_00080): bifunctional diaminohydroxyphosphoribosylaminopyrimidine deaminase/5-amino-6-(5-phosphoribosylamino)uracil reductase RibD [K11752; EC 3.5.4.26, 1.1.1.193]
* QEV83_07275: efflux RND transporter periplasmic adaptor subunit [K18306]
* QEV83_07270: multidrug efflux RND transporter permease subunit [K18307]
* QEV83_17580: efflux transporter outer membrane subunit [K18139]
* QEV83_07660: peptide ABC transporter substrate-binding protein [K15580]
* QEV83_07690: ABC transporter permease subunit [K15581]
* QEV83_07695: ABC transporter permease subunit [K15582]
* QEV83_07700: dipeptide ABC transporter ATP-binding protein [K10823]
* QEV83_16030: extracellular solute-binding protein [K02035]
* yidC (QEV83_06310): membrane protein insertase YidC [K03217]
* secE (QEV83_02135): preprotein translocase subunit SecE [K03073]
* secG (QEV83_14075): preprotein translocase subunit SecG [K03075]
* secY (QEV83_06510): preprotein translocase subunit SecY [K03076]
* yajC (QEV83_18435): preprotein translocase subunit YajC [K03210]
* secA (QEV83_12330): preprotein translocase subunit SecA [K03070; EC 7.4.2.8]
* ftsY (QEV83_05125): signal recognition particle-docking protein FtsY [K03110]
* secB (QEV83_07730): protein-export chaperone SecB [K03071]
* ffh (QEV83_04980): signal recognition particle protein [K03106; EC 3.6.5.4]
* QEV83_16470: alkaline phosphatase family protein [K01114; EC 3.1.4.3]
